Lysosome - Nocardia vulneris
KEGG pathway nvu04142
Organism: Nocardia vulneris (Prokaryotes > Bacteria > Actinomycetota > Nocardia)
Projected from a reference pathway through KEGG orthologs, so not all of it need apply to this organism.
Only part of this genome's gene assignments is listed here.
Class: Cellular Processes > Transport and catabolism

## Genes
* V7968_41875: metallophosphoesterase [K14379; EC 3.1.3.2]
